XMP biosynthesis via de novo pathway in Angomonas deanei

Class: Purine metabolism. Proteins placed by automatic annotation (unreviewed entries).

Sub-pathway: XMP from IMP
Step 1 of 1: IMP dehydrogenase (EC 1.1.1.205). Genes: ADEAN_000511200 (A0A7G2CG03)
  IMP + NAD(+) + H2O = XMP + NADH + H(+) [RHEA:11708]
